Isoprenoid biosynthesis in Microbacterium testaceum StLB037

Genome GCF_000202635.1 (Actinomycetota); 12 of 18 orthologous groups present.

- GlpA, Glycerol-3-phosphate dehydrogenase (COG0578; EC 1.1.5.3): MTES_RS01945 (WP_013583490.1, 572 aa)
- GpsA, Glycerol-3-phosphate dehydrogenase (COG0240; EC 1.1.1.94): MTES_RS15985 (WP_013586320.1, 380 aa)
- DAK1, Dihydroxyacetone kinase (COG2376; EC 2.7.1.29;EC 2.7.1.121): MTES_RS01925 (WP_013583486.1, 331 aa), MTES_RS01930 (WP_013583487.1, 212 aa), MTES_RS09855 (WP_013585105.1, 583 aa)
- Idi, Isopentenyldiphosphate isomerase (COG1443; EC 5.3.3.2): MTES_RS15465 (WP_013586220.1, 183 aa), MTES_RS15720 (WP_013586268.1, 173 aa)
- LldD, Isopentenyl-diphosphate delta-isomerase (COG1304; EC 5.3.3.2): MTES_RS03890 (WP_043360984.1, 371 aa), MTES_RS09785 (WP_013585091.1, 418 aa)
- Dxr, 1-deoxy-D-xylulose 5-phosphate reductoisomerase (COG0743; EC 1.1.1.267): MTES_RS01910 (WP_013583483.1, 360 aa)
- IspA, Geranylgeranyl pyrophosphate synthase (COG0142; EC 2.5.1.10): MTES_RS00555 (WP_269453424.1, 362 aa), MTES_RS11565 (WP_013585443.1, 353 aa), MTES_RS15460 (WP_013586219.1, 355 aa)
- IspD, 2-C-methyl-D-erythritol 4-phosphate cytidylyltransferase (COG1211; EC 2.7.7.60): MTES_RS13480 (WP_013585822.1, 387 aa)
- IspE, 4-diphosphocytidyl-2-C-methyl-D-erythritol 2-phosphate synthase (COG1947; EC 2.7.1.148): MTES_RS14535 (WP_013586034.1, 308 aa)
- IspF, 2-C-methyl-D-erythritol 2,4-cyclodiphosphate synthase (COG0245; EC 4.6.1.12): MTES_RS13480 (WP_013585822.1, 387 aa)
- IspG, 4-hydroxy-3-methylbut-2-enyl diphosphate synthase IspG/GcpE (COG0821; EC 1.17.7.1;EC 1.17.7.3): MTES_RS01885 (WP_193374908.1, 383 aa)
- IspH, 4-Hydroxy-3-methylbut-2-enyl diphosphate reductase IspH (COG0761; EC 1.17.7.4): MTES_RS14900 (WP_013586105.1, 353 aa)
Not found in this genome: GldA (COG0371), PksG (COG3425), HMG1 (COG1257), ERG12 (COG1577), ERG8 (COG3890), MVD1 (COG3407)
